Pathway: Glycolysis / Gluconeogenesis - Mollisia scopiformis
KEGG pathway psco00010
Organism: Mollisia scopiformis (Eukaryotes > Fungi > Ascomycetes > Leotiomycetes)
Derived from the reference map by orthology, which does not show that the pathway is active here.
Class: Metabolism > Carbohydrate metabolism

## Glycolysis (Embden-Meyerhof pathway), glucose => pyruvate (module M00001, complete in this genome)
Step 1: alpha-D-Glucose => alpha-D-Glucose 6-phosphate. ATP + alpha-D-Glucose <=> ADP + alpha-D-Glucose 6-phosphate (R01786, EC 2.7.1.1). Catalysed by hexokinase: LY89DRAFT_445271, LY89DRAFT_502572, LY89DRAFT_680317.
Step 2: alpha-D-Glucose 6-phosphate <=> D-Fructose 6-phosphate (R13199, EC 5.3.1.9). Catalysed by glucose-6-phosphate isomerase: LY89DRAFT_675329.
Step 3: D-Fructose 6-phosphate => D-Fructose 1,6-bisphosphate. ATP + D-Fructose 6-phosphate <=> ADP + D-Fructose 1,6-bisphosphate (R00756, EC 2.7.1.11). Catalysed by 6-phosphofructokinase 1: LY89DRAFT_657539.
Step 4: D-Fructose 1,6-bisphosphate <=> Glycerone phosphate + D-Glyceraldehyde 3-phosphate (R01068, EC 4.1.2.13). Catalysed by fructose-bisphosphate aldolase, class II: LY89DRAFT_486003, LY89DRAFT_616898, LY89DRAFT_691296, LY89DRAFT_774920.
Step 5: Glycerone phosphate <=> D-Glyceraldehyde 3-phosphate. D-Glyceraldehyde 3-phosphate <=> Glycerone phosphate (R01015, EC 5.3.1.1). Catalysed by triosephosphate isomerase (TIM): LY89DRAFT_64863, LY89DRAFT_694353.
Step 6: D-Glyceraldehyde 3-phosphate <=> 3-Phospho-D-glyceroyl phosphate. D-Glyceraldehyde 3-phosphate + Orthophosphate + NAD+ <=> 3-Phospho-D-glyceroyl phosphate + NADH + H+ (R01061, EC 1.2.1.12). Catalysed by glyceraldehyde 3-phosphate dehydrogenase (phosphorylating): LY89DRAFT_701533.
Step 7: 3-Phospho-D-glyceroyl phosphate <=> 3-Phospho-D-glycerate. ATP + 3-Phospho-D-glycerate <=> ADP + 3-Phospho-D-glyceroyl phosphate (R01512, EC 2.7.2.3). Catalysed by phosphoglycerate kinase: LY89DRAFT_682090.
Step 8: 3-Phospho-D-glycerate <=> 2-Phospho-D-glycerate. 2-Phospho-D-glycerate <=> 3-Phospho-D-glycerate (R01518, EC 5.4.2.12). Catalysed by 2,3-bisphosphoglycerate-independent phosphoglycerate mutase: LY89DRAFT_626113.
Step 9: 2-Phospho-D-glycerate <=> Phosphoenolpyruvate. 2-Phospho-D-glycerate <=> Phosphoenolpyruvate + H2O (R00658, EC 4.2.1.11). Catalysed by enolase 1/2/3: LY89DRAFT_573661, LY89DRAFT_680537.
Step 10: Phosphoenolpyruvate => Pyruvate. ATP + Pyruvate <=> ADP + Phosphoenolpyruvate (R00200, EC 2.7.1.40). Catalysed by pyruvate kinase: LY89DRAFT_503368.

## Gluconeogenesis, oxaloacetate => fructose-6P (module M00003, complete in this genome)
Step 1: Oxaloacetate => Phosphoenolpyruvate. ATP + Oxaloacetate <=> ADP + Phosphoenolpyruvate + CO2 (R00341, EC 4.1.1.49). Catalysed by phosphoenolpyruvate carboxykinase (ATP): LY89DRAFT_573506.
Step 2: Phosphoenolpyruvate <=> 2-Phospho-D-glycerate. Reaction R00658 (LY89DRAFT_573661, LY89DRAFT_680537), as in step 9 of module M00001.
Step 3: 2-Phospho-D-glycerate <=> 3-Phospho-D-glycerate. Reaction R01518 (LY89DRAFT_626113), as in step 8 of module M00001.
Step 4: 3-Phospho-D-glycerate <=> 3-Phospho-D-glyceroyl phosphate. Reaction R01512 (LY89DRAFT_682090), as in step 7 of module M00001.
Step 5: 3-Phospho-D-glyceroyl phosphate <=> D-Glyceraldehyde 3-phosphate. Reaction R01061 (LY89DRAFT_701533), as in step 6 of module M00001.
Step 6: D-Glyceraldehyde 3-phosphate <=> Glycerone phosphate. Reaction R01015 (LY89DRAFT_64863, LY89DRAFT_694353), as in step 5 of module M00001.
Step 7: Glycerone phosphate + D-Glyceraldehyde 3-phosphate <=> D-Fructose 1,6-bisphosphate. Reaction R01068 (LY89DRAFT_486003, LY89DRAFT_616898, LY89DRAFT_691296, LY89DRAFT_774920), as in step 4 of module M00001.
Step 8: D-Fructose 1,6-bisphosphate => D-Fructose 6-phosphate. D-Fructose 1,6-bisphosphate + H2O <=> D-Fructose 6-phosphate + Orthophosphate (R00762, EC 3.1.3.11). Catalysed by fructose-1,6-bisphosphatase I: LY89DRAFT_575905.

## Pyruvate oxidation, pyruvate => acetyl-CoA (module M00307, complete in this genome)
Step 1: Pyruvate + Thiamin diphosphate => 2-(alpha-Hydroxyethyl)thiamine diphosphate. Pyruvate + Thiamin diphosphate <=> 2-(alpha-Hydroxyethyl)thiamine diphosphate + CO2 (R00014, EC 1.2.4.1, 4.1.1.1). Catalysed by pyruvate dehydrogenase E1 component subunit alpha: LY89DRAFT_660981; pyruvate dehydrogenase E1 component subunit beta: LY89DRAFT_788146; pyruvate decarboxylase: LY89DRAFT_590742, LY89DRAFT_590882, LY89DRAFT_598617, LY89DRAFT_622576, LY89DRAFT_677187, LY89DRAFT_700588.
Step 2: 2-(alpha-Hydroxyethyl)thiamine diphosphate + Enzyme N6-(lipoyl)lysine <=> [Dihydrolipoyllysine-residue acetyltransferase] S-acetyldihydrolipoyllysine + Thiamin diphosphate (R03270, EC 1.2.4.1). Catalysed by pyruvate dehydrogenase E1 component subunit alpha: LY89DRAFT_660981; pyruvate dehydrogenase E1 component subunit beta: LY89DRAFT_788146.
Step 3: [Dihydrolipoyllysine-residue acetyltransferase] S-acetyldihydrolipoyllysine <=> Acetyl-CoA + Enzyme N6-(dihydrolipoyl)lysine. Acetyl-CoA + Enzyme N6-(dihydrolipoyl)lysine <=> CoA + [Dihydrolipoyllysine-residue acetyltransferase] S-acetyldihydrolipoyllysine (R02569, EC 2.3.1.12). Catalysed by pyruvate dehydrogenase E2 component (dihydrolipoyllysine-residue acetyltransferase): LY89DRAFT_697604.
* Alternative to steps 1-3: Pyruvate => Acetyl-CoA. Pyruvate + CoA + NAD+ <=> Acetyl-CoA + CO2 + NADH + H+ (R00209, EC 1.2.1.104). Catalysed by pyruvate dehydrogenase E1 component subunit alpha: LY89DRAFT_660981; pyruvate dehydrogenase E1 component subunit beta: LY89DRAFT_788146; dihydrolipoyl dehydrogenase: LY89DRAFT_689276; pyruvate dehydrogenase E2 component (dihydrolipoyllysine-residue acetyltransferase): LY89DRAFT_697604.
Step 4: Enzyme N6-(dihydrolipoyl)lysine <=> Enzyme N6-(lipoyl)lysine. Enzyme N6-(dihydrolipoyl)lysine + NAD+ <=> Enzyme N6-(lipoyl)lysine + NADH + H+ (R07618, EC 1.8.1.4). Catalysed by dihydrolipoyl dehydrogenase: LY89DRAFT_689276.

## Further reactions
* alpha-D-Glucose <=> beta-D-Glucose (R01602, EC 5.1.3.3). Catalysed by aldose 1-epimerase: LY89DRAFT_655732, LY89DRAFT_712408, LY89DRAFT_721369.
* beta-D-Glucose => beta-D-Glucose 6-phosphate. ATP + beta-D-Glucose <=> ADP + beta-D-Glucose 6-phosphate (R01600, EC 2.7.1.1). Catalysed by hexokinase: LY89DRAFT_445271, LY89DRAFT_502572, LY89DRAFT_680317.
* alpha-D-Glucose 6-phosphate <=> beta-D-Glucose 6-phosphate (R02739, EC 5.1.3.15, 5.3.1.9). Catalysed by glucose-6-phosphate 1-epimerase: LY89DRAFT_690139; glucose-6-phosphate isomerase: LY89DRAFT_675329.
* alpha-D-Glucose 6-phosphate <=> beta-D-Fructose 6-phosphate (R02740, EC 5.3.1.9). Catalysed by glucose-6-phosphate isomerase: LY89DRAFT_675329.
* Acetate => Acetyl-CoA. ATP + Acetate + CoA <=> AMP + Diphosphate + Acetyl-CoA (R00235, EC 6.2.1.1). Catalysed by acetyl-CoA synthetase: LY89DRAFT_687458.
* 2-(alpha-Hydroxyethyl)thiamine diphosphate => Acetaldehyde. Acetaldehyde + Thiamin diphosphate <=> 2-(alpha-Hydroxyethyl)thiamine diphosphate (R00755, EC 4.1.1.1). Catalysed by pyruvate decarboxylase: LY89DRAFT_590742, LY89DRAFT_590882, LY89DRAFT_598617, LY89DRAFT_622576, LY89DRAFT_677187, LY89DRAFT_700588.
* Acetaldehyde <=> Acetate. Acetaldehyde + NAD+ + H2O <=> Acetate + NADH + H+ (R00710, EC 1.2.1.3). Catalysed by aldehyde dehydrogenase (NAD+): LY89DRAFT_161533, LY89DRAFT_585609, LY89DRAFT_682744, LY89DRAFT_708059, LY89DRAFT_711660.
* (S)-Lactate <=> Pyruvate. (S)-Lactate + NAD+ <=> Pyruvate + NADH + H+ (R00703, EC 1.1.1.27). Catalysed by L-lactate dehydrogenase: LY89DRAFT_760602, LY89DRAFT_790147.
* Ethanol <=> Acetaldehyde. Ethanol + NADP+ <=> Acetaldehyde + NADPH + H+ (R00746, EC 1.1.1.2). Catalysed by alcohol dehydrogenase (NADP+): LY89DRAFT_418273, LY89DRAFT_583501, LY89DRAFT_594127, LY89DRAFT_597243, LY89DRAFT_601084, LY89DRAFT_723397, LY89DRAFT_771237.
* Ethanol <=> Acetaldehyde. Ethanol + NAD+ <=> Acetaldehyde + NADH + H+ (R00754, EC 1.1.1.1). Catalysed by S-(hydroxymethyl)glutathione dehydrogenase / alcohol dehydrogenase: LY89DRAFT_684316; alcohol dehydrogenase, propanol-preferring: LY89DRAFT_501835, LY89DRAFT_594936, LY89DRAFT_611685, LY89DRAFT_636274, LY89DRAFT_680480, LY89DRAFT_687066, LY89DRAFT_693026, LY89DRAFT_699606, LY89DRAFT_701993, LY89DRAFT_765982.
* D-Glucose 1-phosphate <=> alpha-D-Glucose 6-phosphate (R00959, EC 5.4.2.2). Catalysed by phosphoglucomutase: LY89DRAFT_347385.

## Modules complete in this genome
* Glycolysis, core module involving three-carbon compounds (M00002)
* Gluconeogenesis, oxaloacetate => fructose-6P (M00003)
* Glycolysis (Embden-Meyerhof pathway), glucose => pyruvate (M00001)
* Pyruvate oxidation, pyruvate => acetyl-CoA (M00307)
